S-adenosylmethioninamine biosynthesis in Limosa lapponica baueri

Class: Amine and polyamine biosynthesis. Proteins placed by automatic annotation (unreviewed entries).

Sub-pathway: S-adenosylmethioninamine from S-adenosyl-L-methionine
Step 1 of 1: adenosylmethionine decarboxylase (EC 4.1.1.50). Genes: llap_1429 (A0A2I0UQB5)
  S-adenosyl-L-methionine + H(+) = S-adenosyl 3-(methylsulfanyl)propylamine + CO2 [RHEA:15981]
